L-proline degradation into L-glutamate in Varanus komodoensis

Class: Amino-acid degradation. Proteins placed by automatic annotation (unreviewed entries).

Sub-pathway: L-glutamate from L-proline
Step 2 of 2: L-glutamate gamma-semialdehyde dehydrogenase (EC 1.2.1.88). Genes: ALDH4A1 (A0A8D2Q4I1)
  L-glutamate 5-semialdehyde + NAD(+) + H2O = L-glutamate + NADH + 2 H(+) [RHEA:30235]
